One subsystem of EMBL GEMs Flexilinea flocculi TC1, a genome-scale metabolic model of Flexilinea flocculi TC1: 7 reactions and 8 genes.
The model file names no subsystems; reactions are grouped by the subsystem or pathway that their identifiers have in BiGG, VMH, KEGG or MetaCyc, so a group may be only a fragment of its pathway.

1. Fumarase, EC 4.2.1.2
   Fumarate + H2O <-> L-Malate  (cytosol)

2. Succinyl-CoA synthetase (ADP-forming), EC 6.2.1.5
   ATP + CoA + Succinate <-> ADP + Phosphate + Succinyl-CoA  (cytosol)
   Genes: WP_062278769.1 and WP_062278771.1

3. Aconitase (half-reaction A, Citrate hydro-lyase), EC 4.2.1.3
   Citrate <-> Cis-Aconitate + H2O  (cytosol)
   Genes: WP_062281939.1

4. Aconitase (half-reaction B, Isocitrate hydro-lyase), EC 4.2.1.3
   Cis-Aconitate + H2O <-> Isocitrate  (cytosol)
   Genes: WP_062281939.1

5. Isocitrate dehydrogenase (NADP), EC 1.1.1.42
   Isocitrate + NADP+ <-> 2-Oxoglutarate + CO2 + NADPH  (cytosol)
   Genes: WP_062281942.1

6. Citrate lyase, EC 4.1.3.6
   Citrate -> Acetate + Oxaloacetate  (cytosol)
   Genes: WP_062281920.1 and WP_062281923.1 and WP_062281926.1

7. Citrate synthase, EC 2.3.3.3
   Acetyl-CoA + H2O + Oxaloacetate -> Citrate + CoA + H+  (cytosol)
   Genes: WP_062280669.1

Subsystem: Citric Acid Cycle